L-homocysteine biosynthesis in Mesonia phycicola

Class: Amino-acid biosynthesis. Proteins placed by automatic annotation (unreviewed entries).

Sub-pathway: L-homocysteine from S-adenosyl-L-homocysteine
Step 1 of 1: adenosylhomocysteinase (EC 3.13.2.1). Genes: ahcY (SAMN04488096_10367, A0A1M6CMD6)
  S-adenosyl-L-homocysteine + H2O = L-homocysteine + adenosine [RHEA:21708]
